Organism: Planktothrix agardhii No.976, genome GCF_904830935.1 (Cyanobacteriota); 3 of 37 orthologous groups of one pathway present.

- MltE, Lytic murein transglycosylase or regulatory protein (may contain LysM/invasin domain), includes type III secretion system proteins IagB/IpgF/YsaH (COG0741): NMG88_RS15145 (WP_042154333.1, 726 aa)
- SctL, Flagellar biosynthesis/Type III secretion system stator protein FliH/YscL/OrgB/HrpE, SctL family (COG1317): NMG88_RS08255 (WP_254033316.1, 325 aa)
- YopM, Type III secretion system effector YopM, contains leucine-rich repeats (COG4886): NMG88_RS03180 (WP_042151777.1, 221 aa), NMG88_RS04085 (WP_235765623.1, 253 aa)
Not found in this genome: FlgN (COG3418), LcrH (COG6021), LcrQ (COG6030), SctA (COG6009), SctB (COG6010), SctD (COG6011), SctE (COG5613), SctF (COG6012), SctG (COG3126), SctI (COG6013), SctJ (COG4669), SctK (COG6014), SctN (COG1157), SctO (COG6015), SctP (COG6016), SctQ (COG1886), SctR (COG4790), SctS (COG4794), SctT (COG4791), SctU (COG4792), SctV (COG4789), SctW (COG6017), SycN (COG6023), TyeA (COG6024), YlqH (COG2257), YopE (COG6025), YopH (COG5599), YopP (COG6026), YopR (COG6028), YopT (COG6029), YscB (COG6020), YscE (COG6019), YscG (COG6018), YscX (COG6022)

Pathway or system: Type III secretion system.
